PpGpp biosynthesis in Citricoccus muralis

Class: Purine metabolism. Proteins placed by automatic annotation (unreviewed entries).

Sub-pathway: ppGpp from GTP
Step 1 of 2: GTP diphosphokinase (EC 2.7.6.5). Genes: C8E99_1083 (A0A3D9LC98)
  GTP + ATP = guanosine 3'-diphosphate 5'-triphosphate + AMP [RHEA:22088]
